Methylglyoxal degradation in Limimonas halophila

Class: Secondary metabolite metabolism. Proteins placed by automatic annotation (unreviewed entries).

Sub-pathway: (R)-lactate from methylglyoxal
Step 2 of 2: hydroxyacylglutathione hydrolase (EC 3.1.2.6). Genes: gloB (SAMN05216241_10981, A0A1G7TGQ9)
  an S-(2-hydroxyacyl)glutathione + H2O = a 2-hydroxy carboxylate + glutathione + H(+) [RHEA:21864]
